A KEGG organism pathway
Organism: Aurantimonas sp. HBX-1 (Prokaryotes > Bacteria > Alphaproteobacteria > Aurantimonas)
The steps and any description are KEGG's general ones. This genome's genes are matched to them by orthology.
Only part of this genome's gene assignments is listed here.

[Reaction sequence 1]
Step 1: Acetyl-CoA + Oxaloacetate <=> Citrate. Citrate + CoA <=> Acetyl-CoA + H2O + Oxaloacetate (R00351, EC 2.3.3.1). Catalysed by citrate synthase: gltA (LXB15_09125).
Step 2: Citrate <=> cis-Aconitate. Citrate <=> cis-Aconitate + H2O (R01325, EC 4.2.1.3). Catalysed by aconitate hydratase: acnA (LXB15_20355).
Step 3: cis-Aconitate <=> Isocitrate. Isocitrate <=> cis-Aconitate + H2O (R01900, EC 4.2.1.3). Catalysed by aconitate hydratase: acnA.
Step 4: Isocitrate => Glyoxylate. Isocitrate <=> Succinate + Glyoxylate (R00479, EC 4.1.3.1). Catalysed by isocitrate/methylisocitrate lyase: aceA (LXB15_16610).
Step 5: Acetyl-CoA + Glyoxylate <=> (S)-Malate. (S)-Malate + CoA <=> Acetyl-CoA + H2O + Glyoxylate (R00472, EC 2.3.3.9). Catalysed by malate synthase: LXB15_18820.
Step 6: (S)-Malate <=> Oxaloacetate. (S)-Malate + NAD+ <=> Oxaloacetate + NADH + H+ (R00342, EC 1.1.1.37). Catalysed by malate dehydrogenase: mdh (LXB15_19670).

[Reaction sequence 2]
Step 1: Propanoyl-CoA => (S)-Methylmalonyl-CoA. ATP + Propanoyl-CoA + HCO3- <=> ADP + Orthophosphate + (S)-Methylmalonyl-CoA (R01859, EC 6.4.1.3). Catalysed by propionyl-CoA carboxylase alpha subunit: LXB15_09320.
Step 2: (S)-Methylmalonyl-CoA => (R)-Methylmalonyl-CoA. (R)-Methylmalonyl-CoA <=> (S)-Methylmalonyl-CoA (R02765, EC 5.1.99.1). Catalysed by methylmalonyl-CoA/ethylmalonyl-CoA epimerase: mce (LXB15_08340).
Step 3: (R)-Methylmalonyl-CoA <=> Succinyl-CoA (R00833, EC 5.4.99.2). Catalysed by methylmalonyl-CoA mutase: LXB15_03915.

[Further reactions]
* Acetyl-CoA => Acetoacetyl-CoA. 2 Acetyl-CoA <=> CoA + Acetoacetyl-CoA (R00238, EC 2.3.1.9). Catalysed by acetyl-CoA C-acetyltransferase: LXB15_01320, LXB15_02185, LXB15_03410.
* Acetoacetyl-CoA => (R)-3-Hydroxybutanoyl-CoA. (R)-3-Hydroxybutanoyl-CoA + NADP+ <=> Acetoacetyl-CoA + NADPH + H+ (R01977, EC 1.1.1.36). Catalysed by acetoacetyl-CoA reductase: phbB (LXB15_01315).
* (2S)-Ethylmalonyl-CoA <=> (2R)-Ethylmalonyl-CoA (R09979, EC 5.1.99.1). Catalysed by methylmalonyl-CoA/ethylmalonyl-CoA epimerase: mce.
* Glycolate + Oxygen <=> Glyoxylate + Hydrogen peroxide (R00475, EC 1.1.3.15). Catalysed by glycolate dehydrogenase FAD-linked subunit: LXB15_16455; glycolate dehydrogenase FAD-binding subunit: glcE (LXB15_16440); glycolate dehydrogenase iron-sulfur subunit: glcF (LXB15_16425).
* Hydrogen peroxide => Oxygen. 2 Hydrogen peroxide <=> Oxygen + 2 H2O (R00009, EC 1.11.1.6). Catalysed by catalase: LXB15_12240, LXB15_19510.
* Glyoxylate + L-Glutamate => 2-Oxoglutarate + Glycine. Glycine + 2-Oxoglutarate <=> Glyoxylate + L-Glutamate (R00372, EC 2.6.1.44). Catalysed by alanine-glyoxylate transaminase / serine-glyoxylate transaminase / serine-pyruvate transaminase: LXB15_11820, LXB15_20170.
* Glyoxylate => Glycine. L-Alanine + Glyoxylate <=> Pyruvate + Glycine (R00369, EC 2.6.1.44). Catalysed by alanine-glyoxylate transaminase / serine-glyoxylate transaminase / serine-pyruvate transaminase: LXB15_11820, LXB15_20170.
* L-Serine + Glyoxylate <=> Hydroxypyruvate + Glycine (R00588, EC 2.6.1.45). Catalysed by alanine-glyoxylate transaminase / serine-glyoxylate transaminase / serine-pyruvate transaminase: LXB15_11820, LXB15_20170.
* Glycine => Ammonia. Glycine + Tetrahydrofolate + NAD+ <=> 5,10-Methylenetetrahydrofolate + Ammonia + CO2 + NADH + H+ (R01221, EC 1.4.1.27). Catalysed by glycine cleavage system P protein (glycine dehydrogenase): gcvP (LXB15_11865); dihydrolipoyl dehydrogenase: lpdA (LXB15_09015), lpdA (LXB15_17955), lpdA (LXB15_19705); glycine cleavage system T protein (aminomethyltransferase): gcvT (LXB15_11855); glycine cleavage system H protein: gcvH (LXB15_11860).
* Formate <=> CO2. Formate + NAD+ <=> H+ + CO2 + NADH (R00519, EC 1.17.1.9). Catalysed by formate dehydrogenase major subunit: LXB15_05925; formate dehydrogenase iron-sulfur subunit: fdh3B (LXB15_05920).
* Glycolate => Glyoxylate. Glycolate + Acceptor <=> Glyoxylate + Reduced acceptor (R00476, EC 1.1.99.14). Catalysed by glycolate dehydrogenase FAD-linked subunit: LXB15_16455; glycolate dehydrogenase FAD-binding subunit: glcE; glycolate dehydrogenase iron-sulfur subunit: glcF.
* L-Glutamate => L-Glutamine. ATP + L-Glutamate + Ammonia <=> ADP + Orthophosphate + L-Glutamine (R00253, EC 6.3.1.2). Catalysed by glutamine synthetase: glnA (LXB15_08925), LXB15_16620.
* Hydroxypyruvate <=> 2-Hydroxy-3-oxopropanoate (R01394, EC 5.3.1.22). Catalysed by hydroxypyruvate isomerase: LXB15_02445, LXB15_13155.
* 4-Hydroxy-2-oxoglutarate <=> Pyruvate + Glyoxylate (R00470, EC 4.1.3.42). Catalysed by 2-dehydro-3-deoxyphosphogluconate aldolase / (4S)-4-hydroxy-2-oxoglutarate aldolase: eda (LXB15_03305).
* N-Formylderivatives => Formate. N-Formyl-L-glutamate + H2O <=> Formate + L-Glutamate (R00525, EC 3.5.1.68). Catalysed by N-formylglutamate deformylase: hutG (LXB15_06635).
* N-Formylderivatives => Formate. 10-Formyltetrahydrofolate + H2O <=> Formate + Tetrahydrofolate (R00944, EC 3.5.1.10). Catalysed by formyltetrahydrofolate deformylase: purU (LXB15_02310).

Name of this pathway: Glyoxylate and dicarboxylate metabolism - Aurantimonas sp. HBX-1
KEGG pathway aub00630
Class: Metabolism > Carbohydrate metabolism

[Modules complete in this genome]
* Glyoxylate cycle (M00012)
* Glycine cleavage system (M00621)
